GDP-L-fucose biosynthesis via de novo pathway in Flammeovirga pacifica

Class: Nucleotide-sugar biosynthesis. Proteins placed by automatic annotation (unreviewed entries).

Sub-pathway: GDP-L-fucose from GDP-alpha-D-mannose
Step 2 of 2: GDP-L-fucose synthase (EC 1.1.1.271). Genes: fcl (NH26_00490, A0A1S1YV81)
  GDP-beta-L-fucose + NADP(+) = GDP-4-dehydro-alpha-D-rhamnose + NADPH + H(+) [RHEA:18885]
